Pathway: Cysteine and methionine metabolism - Paraburkholderia phymatum
KEGG pathway bph00270
Organism: Paraburkholderia phymatum (Prokaryotes > Bacteria > Betaproteobacteria > Paraburkholderia)
Genes are placed on KEGG's reference pathway by orthology. The organism may not use every step.
Class: Metabolism > Amino acid metabolism

Cysteine and methionine are sulfur-containing amino acids. Cysteine is synthesized from serine through different pathways in different organism groups. In bacteria and plants, cysteine is converted from serine (via acetylserine) by transfer of hydrogen sulfide. In animals, methionine-derived homocysteine is used as sulfur source and its condensation product with serine (cystathionine) is converted to cysteine. Cysteine is metabolized to pyruvate in multiple routes. Methionine is an essential amino acid, which animals cannot synthesize. In bacteria and plants, methionine is synthesized from aspartate. S-Adenosylmethionine (SAM), synthesized from methionine and ATP, is a methyl group donor in many important transfer reactions including DNA methylation for regulation of gene expression. SAM may also be used to regenerate methionine in the methionine salvage pathway.

Cysteine biosynthesis, serine => cysteine (module M00021, complete in this genome):
(1) L-Serine <=> O-Acetyl-L-serine. L-Serine + Acetyl-CoA <=> O-Acetyl-L-serine + CoA (R00586, EC 2.3.1.30). Catalysed by serine O-acetyltransferase: Bphy_1395, Bphy_4451.
(2) O-Acetyl-L-serine + Hydrogen sulfide => L-Cysteine. O-Acetyl-L-serine + Hydrogen sulfide <=> L-Cysteine + Acetate (R00897, EC 2.5.1.47). Catalysed by cysteine synthase: Bphy_5839, Bphy_7479.

Methionine biosynthesis, aspartate => homoserine => methionine (module M00017, partly present):
(1) L-Aspartate => 4-Phospho-L-aspartate. ATP + L-Aspartate <=> ADP + 4-Phospho-L-aspartate (R00480, EC 2.7.2.4). Catalysed by aspartate kinase: Bphy_1386.
(2) 4-Phospho-L-aspartate => L-Aspartate 4-semialdehyde. L-Aspartate 4-semialdehyde + Orthophosphate + NADP+ <=> 4-Phospho-L-aspartate + NADPH + H+ (R02291, EC 1.2.1.11). Catalysed by aspartate-semialdehyde dehydrogenase: Bphy_4370.
(3) L-Aspartate 4-semialdehyde <=> L-Homoserine. L-Homoserine + NAD+ <=> L-Aspartate 4-semialdehyde + NADH + H+ (R01773, EC 1.1.1.3). Catalysed by homoserine dehydrogenase: Bphy_0931. Alternatively: L-Homoserine + NADP+ <=> L-Aspartate 4-semialdehyde + NADPH + H+ (R01775, EC 1.1.1.3). Catalysed by homoserine dehydrogenase: Bphy_0931.
(4) L-Homoserine <=> O-Succinyl-L-homoserine. Succinyl-CoA + L-Homoserine <=> CoA + O-Succinyl-L-homoserine (R01777, EC 2.3.1.46). Catalysed by homoserine O-acetyltransferase/O-succinyltransferase: Bphy_0061, Bphy_5144; homoserine O-succinyltransferase/O-acetyltransferase: Bphy_7783.
(5) O-Succinyl-L-homoserine => L-Cystathionine. Reaction R03260. No gene is listed for this step.
(6) From the product of step 3: L-Homoserine => O-Phospho-L-homoserine. Reaction R01771. No gene is listed for this step.
(7) O-Phospho-L-homoserine => L-Cystathionine. Reaction R13363. No gene is listed for this step.
(8) L-Cystathionine => L-Homocysteine. L-Cystathionine + H2O <=> L-Homocysteine + Ammonia + Pyruvate (R01286, EC 4.4.1.13). Catalysed by cysteine-S-conjugate beta-lyase: Bphy_0977, Bphy_5482.
(9) L-Homocysteine => L-Methionine. 5-Methyltetrahydrofolate + L-Homocysteine <=> Tetrahydrofolate + L-Methionine (R00946, EC 2.1.1.13). Catalysed by 5-methyltetrahydrofolate--homocysteine methyltransferase: Bphy_0190, Bphy_0191. Alternatively: 5-Methyltetrahydropteroyltri-L-glutamate + L-Homocysteine <=> Tetrahydropteroyltri-L-glutamate + L-Methionine (R04405, EC 2.1.1.14). Catalysed by 5-methyltetrahydropteroyltriglutamate--homocysteine methyltransferase: Bphy_5470.

Methionine degradation (module M00035, partly present):
(1) L-Methionine => S-Adenosyl-L-methionine. Orthophosphate + Diphosphate + S-Adenosyl-L-methionine <=> ATP + L-Methionine + H2O (R00177, EC 2.5.1.6). Catalysed by S-adenosylmethionine synthetase: Bphy_0078.
(2) S-Adenosyl-L-methionine => S-Adenosyl-L-homocysteine. S-Adenosyl-L-methionine + DNA cytosine <=> S-Adenosyl-L-homocysteine + 5-Methylcytosine in DNA (R04858, EC 2.1.1.37). Catalysed by DNA (cytosine-5)-methyltransferase 1: Bphy_2140, Bphy_1917, Bphy_3399.
(3) S-Adenosyl-L-homocysteine => L-Homocysteine. S-Adenosyl-L-homocysteine + H2O <=> Adenosine + L-Homocysteine (R00192, EC 3.13.2.1). Catalysed by adenosylhomocysteinase: Bphy_2918.
(4) L-Serine + L-Homocysteine => L-Cystathionine. Reaction R01290. No gene is listed for this step.

Further reactions:
  5'-Methylthioadenosine => 5-Methylthio-D-ribose. 5'-Methylthioadenosine + H2O <=> Adenine + 5-Methylthio-D-ribose (R01401, EC 3.2.2.9). Catalysed by adenosylhomocysteine nucleosidase: Bphy_1589.
  5'-Methylthioadenosine => S-Methyl-5-thio-D-ribose 1-phosphate. 5'-Methylthioadenosine + Orthophosphate <=> Adenine + S-Methyl-5-thio-D-ribose 1-phosphate (R01402, EC 2.4.2.28). Catalysed by purine-nucleoside/S-methyl-5'-thioadenosine phosphorylase / adenosine deaminase: Bphy_0968.
  4-Methylthio-2-oxobutanoic acid => L-Methionine. 4-Methylthio-2-oxobutanoic acid + L-Glutamate <=> L-Methionine + 2-Oxoglutarate (R07396, EC 2.6.1.57). Catalysed by aromatic-amino-acid transaminase: Bphy_5444, Bphy_1959.
  S-Adenosyl-L-homocysteine => S-Ribosyl-L-homocysteine. S-Adenosyl-L-homocysteine + H2O <=> S-Ribosyl-L-homocysteine + Adenine (R00194, EC 3.2.2.9). Catalysed by adenosylhomocysteine nucleosidase: Bphy_1589.
  L-Methionine => Methanethiol. L-Methionine + H2O <=> Methanethiol + Ammonia + 2-Oxobutanoate (R00654, EC 4.4.1.11). Catalysed by methionine-gamma-lyase: Bphy_5613.
  Methanethiol => L-Methionine. O-Acetyl-L-homoserine + Methanethiol <=> L-Methionine + Acetate (R00651, EC 2.5.1.49). Catalysed by O-acetylhomoserine (thiol)-lyase: Bphy_7779, Bphy_1572, Bphy_7567, Bphy_6599.
  S-Adenosyl-L-methionine => N-Acyl-L-homoserine lactone + 5'-Methylthioadenosine. Acyl-[acyl-carrier protein] + S-Adenosyl-L-methionine <=> Acyl-carrier protein + 5'-Methylthioadenosine + N-Acyl-L-homoserine lactone (R08940, EC 2.3.1.184). Catalysed by acyl homoserine lactone synthase: Bphy_4437.
  L-Homoserine => O-Acetyl-L-homoserine. Acetyl-CoA + L-Homoserine <=> CoA + O-Acetyl-L-homoserine (R01776, EC 2.3.1.31). Catalysed by homoserine O-acetyltransferase/O-succinyltransferase: Bphy_0061, Bphy_5144; homoserine O-succinyltransferase/O-acetyltransferase: Bphy_7783.
  O-Acetyl-L-homoserine => L-Homocysteine. O-Acetyl-L-homoserine + Hydrogen sulfide <=> L-Homocysteine + Acetate (R01287, EC 2.5.1.49). Catalysed by O-acetylhomoserine (thiol)-lyase: Bphy_7779, Bphy_1572, Bphy_7567, Bphy_6599.
  O-Acetyl-L-homoserine => L-Homocysteine. O-Acetyl-L-homoserine + Thiosulfate + Thioredoxin + H+ <=> L-Homocysteine + Sulfite + Thioredoxin disulfide + Acetate (R02026). Catalysed by O-acetylhomoserine (thiol)-lyase: Bphy_7779, Bphy_1572, Bphy_7567, Bphy_6599.
  2-Oxobutanoate <=> (S)-2-Aminobutanoate. (S)-2-Aminobutanoate + 2-Oxoglutarate <=> 2-Oxobutanoate + L-Glutamate (R10991, EC 2.6.1.42). Catalysed by branched-chain amino acid aminotransferase: Bphy_0456.
  (S)-2-Aminobutanoate => gamma-L-Glutamyl-L-2-aminobutyrate. ATP + L-Glutamate + (S)-2-Aminobutanoate <=> ADP + Orthophosphate + gamma-L-Glutamyl-L-2-aminobutyrate (R10993, EC 6.3.2.2). Catalysed by glutamate---cysteine ligase: Bphy_3086, Bphy_0258.
  gamma-L-Glutamyl-L-2-aminobutyrate => Ophthalmate. ATP + gamma-L-Glutamyl-L-2-aminobutyrate + Glycine <=> ADP + Orthophosphate + Ophthalmate (R10994, EC 6.3.2.3). Catalysed by glutathione synthase: Bphy_0259.
  O-Succinyl-L-homoserine => L-Homocysteine. O-Succinyl-L-homoserine + Hydrogen sulfide <=> L-Homocysteine + Succinate (R01288, EC 2.5.1.-). Catalysed by O-succinylhomoserine sulfhydrylase: Bphy_4382.
  L-Cysteine <=> Pyruvate. L-Cysteine + H2O <=> Hydrogen sulfide + Pyruvate + Ammonia (R00782, EC 4.4.1.13). Catalysed by cysteine-S-conjugate beta-lyase: Bphy_0977, Bphy_5482.
  Mercaptopyruvate => Pyruvate. Mercaptopyruvate + Thioredoxin <=> Hydrogen sulfide + Pyruvate + Thioredoxin disulfide (R03105, EC 2.8.1.2). Catalysed by thiosulfate/3-mercaptopyruvate sulfurtransferase: Bphy_3952, Bphy_6245.
  L-Cysteate => HSO3- + Pyruvate. L-Cysteate + H2O <=> Pyruvate + HSO3- + Ammonia (R07634, EC 4.4.1.25). Catalysed by L-cysteate sulfo-lyase: Bphy_5685.
  L-Cystine => Thiocysteine. L-Cystine + H2O <=> Pyruvate + Ammonia + Thiocysteine (R02408, EC 4.4.1.13). Catalysed by cysteine-S-conjugate beta-lyase: Bphy_0977, Bphy_5482.
  L-Serine => Dehydroalanine. L-Serine <=> Dehydroalanine + H2O (R00590, EC 4.3.1.17). Catalysed by L-serine dehydratase: Bphy_3334, Bphy_3015; L-serine/L-threonine ammonia-lyase: Bphy_5448.
  O-Phospho-L-serine <=> 3-Phosphonooxypyruvate. O-Phospho-L-serine + 2-Oxoglutarate <=> 3-Phosphonooxypyruvate + L-Glutamate (R04173, EC 2.6.1.52). Catalysed by phosphoserine aminotransferase: Bphy_0740.
  3-Phosphonooxypyruvate <=> 3-Phospho-D-glycerate. 3-Phospho-D-glycerate + NAD+ <=> 3-Phosphonooxypyruvate + NADH + H+ (R01513, EC 1.1.1.95). Catalysed by D-3-phosphoglycerate dehydrogenase / 2-oxoglutarate reductase: Bphy_0029, Bphy_6028, Bphy_6995.
  O-Phospho-L-serine => L-Cysteine. O-Phospho-L-serine + Hydrogen sulfide <=> L-Cysteine + Orthophosphate (R07274, EC 2.5.1.47). Catalysed by cysteine synthase: Bphy_5839, Bphy_7479.
  1-Aminocyclopropane-1-carboxylate => 2-Oxobutanoate. 1-Aminocyclopropane-1-carboxylate + H2O <=> 2-Oxobutanoate + Ammonia (R00997, EC 3.5.99.7). Catalysed by 1-aminocyclopropane-1-carboxylate deaminase: Bphy_7821, Bphy_5405.
  O-Acetyl-L-serine => S-Sulfo-L-cysteine. O-Acetyl-L-serine + Thiosulfate <=> S-Sulfo-L-cysteine + Acetate (R03132, EC 2.5.1.144). Catalysed by S-sulfo-L-cysteine synthase (O-acetyl-L-serine-dependent): Bphy_0754.
  L-Methionine S-oxide => L-Methionine. L-Methionine + Thioredoxin disulfide + H2O <=> L-Methionine S-oxide + Thioredoxin (R02025, EC 1.8.4.14). Catalysed by L-methionine (R)-S-oxide reductase: Bphy_4000.
  (2R)-3-Sulfolactate <=> 3-Sulfopyruvate. (2R)-3-Sulfolactate + NAD+ <=> 3-Sulfopyruvate + NADH + H+ (R07136, EC 1.1.1.37). Catalysed by malate dehydrogenase: Bphy_4358.
  D-Cysteate + H2O <=> Pyruvate + HSO3- + Ammonia (R13759). Catalysed by L-cysteate sulfo-lyase: Bphy_5685.

Compounds on the reference map, across all species:
S-Adenosyl-L-methionine; S-Adenosyl-L-homocysteine; Pyruvate; L-Alanine; L-Aspartate; Glutathione; Sulfate; L-Serine; L-Methionine; Sulfite; L-Cysteine; 2-Oxobutanoate; L-Homocysteine; 5'-Methylthioadenosine; 3-Phospho-D-glycerate; L-Homoserine; Hydrogen sulfide; Methanethiol; L-Aspartate 4-semialdehyde; L-Cystine; L-Cysteate; 3-Sulfino-L-alanine; D-Cysteine; Mercaptopyruvate; O-Acetyl-L-serine; O-Phospho-L-serine; O-Acetyl-L-homoserine; O-Succinyl-L-homoserine; S-Adenosylmethioninamine; 4-Methylthio-2-oxobutanoic acid; 1-Aminocyclopropane-1-carboxylate; L-Homocystine; Thiocysteine; Dehydroalanine; L-Cystathionine; (S)-2-Aminobutanoate; L-Methionine S-oxide; 4-Phospho-L-aspartate; 5-Methylthio-D-ribose; N-Formylmethionine; 3-Phosphonooxypyruvate; S-Inosyl-L-homocysteine; S-Ribosyl-L-homocysteine; S-Methyl-5-thio-D-ribose 1-phosphate; S-Methyl-5-thio-D-ribulose 1-phosphate; Nicotianamine; Aminoacyl-L-methionine; S-Glutathionyl-L-cysteine; 3-Sulfinylpyruvate; 3-Sulfopyruvate; 3-Mercaptolactate; S-Sulfo-L-cysteine; Ethylene; 3-(Methylthio)propanoate; Sulfur dioxide; 1-Deoxy-D-xylulose 5-phosphate; HSO3-; (S)-3-Sulfolactate; (2R)-3-Sulfolactate; 1,2-Dihydroxy-5-(methylthio)pent-1-en-3-one; 2,3-Diketo-5-methylthiopentyl-1-phosphate; 2-Hydroxy-3-keto-5-methylthiopentenyl-1-phosphate; N-Acyl-L-homoserine lactone; 5'-S-Methyl-5'-thioinosine; gamma-L-Glutamyl-L-2-aminobutyrate; Ophthalmate; S-Methyl-1-thio-D-xylulose 5-phosphate

Modules complete in this genome:
  Cysteine biosynthesis, serine => cysteine (M00021)

Related pathways:
  Glycolysis / Gluconeogenesis; Alanine, aspartate and glutamate metabolism; Glycine, serine and threonine metabolism; Valine, leucine and isoleucine biosynthesis; Taurine and hypotaurine metabolism; Glutathione metabolism; Pyruvate metabolism; Propanoate metabolism; Pantothenate and CoA biosynthesis; Terpenoid backbone biosynthesis; Sulfur metabolism
